L-kynurenine degradation in Haloprofundus marisrubri

Class: Amino-acid degradation. Proteins placed by automatic annotation (unreviewed entries).

Sub-pathway: L-alanine and anthranilate from L-kynurenine
Step 1 of 1: kynureninase (EC 3.7.1.3). Genes: AUR64_12240 (A0A0W1RB65)
  L-kynurenine + H2O = anthranilate + L-alanine + H(+) [RHEA:16813]
  3-hydroxy-L-kynurenine + H2O = 3-hydroxyanthranilate + L-alanine + H(+) [RHEA:25143]
